Organism: Imshaugia aleurites. Proteins placed by automatic annotation (unreviewed entries).

Sub-pathway: 2-oxobutanoate from L-threonine
Step 1 of 1: threonine ammonia-lyase (EC 4.3.1.19). Genes: ILV1 (IMSHALPRED_000507, A0A8H3IZV1)
  L-threonine = 2-oxobutanoate + NH4(+) [RHEA:22108]

Sub-pathway: L-isoleucine from 2-oxobutanoate
Step 2 of 4: ketol-acid reductoisomerase (NADP(+)) (EC 1.1.1.86); ketol-acid reductoisomerase [NAD(P)(+)] (EC 1.1.1.383). Genes: ILV5 (IMSHALPRED_003804, A0A8H3F2C7)
  (2R)-2,3-dihydroxy-3-methylbutanoate + NADP(+) = (2S)-2-acetolactate + NADPH + H(+) [RHEA:22068]
  (2R,3R)-2,3-dihydroxy-3-methylpentanoate + NADP(+) = (S)-2-ethyl-2-hydroxy-3-oxobutanoate + NADPH + H(+) [RHEA:13493]
Step 3 of 4: dihydroxy-acid dehydratase (EC 4.2.1.9). Genes: ILV3 (IMSHALPRED_008954, A0A8H3IXN9), IMSHALPRED_001179 (A0A8H3PDN2)
  (2R,3R)-2,3-dihydroxy-3-methylpentanoate = (S)-3-methyl-2-oxopentanoate + H2O [RHEA:27694]
  (2R)-2,3-dihydroxy-3-methylbutanoate = 3-methyl-2-oxobutanoate + H2O [RHEA:24809]

Not placed at a step:
Other members. Genes: ILV6 (IMSHALPRED_001898, A0A8H3F4W7)

Pathway: L-isoleucine biosynthesis (amino-acid biosynthesis) in Imshaugia aleurites.
